7-cyano-7-deazaguanine biosynthesis in Izhakiella australiensis

Class: Purine metabolism. Proteins placed by automatic annotation (unreviewed entries).

Member: 6-carboxytetrahydropterin synthase (EC 4.1.2.50). Genes: BTJ39_13275 (A0A1S8YLG9)
  7,8-dihydroneopterin 3'-triphosphate + H2O = 6-carboxy-5,6,7,8-tetrahydropterin + triphosphate + acetaldehyde + 2 H(+) [RHEA:27966]
Member: 7-carboxy-7-deazaguanine synthase (EC 4.3.99.3). Genes: queE (BTJ39_13265, A0A1S8YKR1)
  6-carboxy-5,6,7,8-tetrahydropterin + H(+) = 7-carboxy-7-carbaguanine + NH4(+) [RHEA:27974]
Member: 7-cyano-7-deazaguanine synthase (EC 6.3.4.20). Genes: queC (BTJ39_20205, A0A1S8YF96)
  7-carboxy-7-carbaguanine + NH4(+) + 2 ATP = 7-cyano-7-carbaguanine + 2 AMP + 2 diphosphate + 2 H(+) [RHEA:27982]
